Organism: Thalassotalea piscium. Proteins placed by automatic annotation (unreviewed entries).

Member: glycerol-3-phosphate dehydrogenase [NAD(P)(+)] (EC 1.1.1.94); glycerol-3-phosphate dehydrogenase (NAD(+)) (EC 1.1.1.8). Genes: gpsA (HNQ55_002942, A0A7X0TUR0)
  sn-glycerol 3-phosphate + NAD(+) = dihydroxyacetone phosphate + NADH + H(+) [RHEA:11092]
  sn-glycerol 3-phosphate + NADP(+) = dihydroxyacetone phosphate + NADPH + H(+) [RHEA:11096]

Pathway: glycerophospholipid metabolism (membrane lipid metabolism) in Thalassotalea piscium.
